# Bacterial secretion system - Anabaena sp. WA102
KEGG pathway awa03070
Organism: Anabaena sp. WA102 (Prokaryotes > Bacteria > Cyanobacteriota > Anabaena)
Projected from a reference pathway through KEGG orthologs, so not all of it need apply to this organism.
Class: Environmental Information Processing > Membrane transport

## Genes
* AA650_11160: hypothetical protein [K12340]
* AA650_20455: hemolysin D [K11003]
* AA650_18085: hemolysin D [K11003]
* AA650_23010: hemolysin D [K11003]
* AA650_23015: peptidase C39 [K11004]
* AA650_18080: peptidase C39 [K11004]
* AA650_20450: peptidase C39 [K11004]
* AA650_19635: preprotein translocase subunit SecD [K03072]
* AA650_19630: preprotein translocase subunit SecF [K03074]
* AA650_02720: preprotein translocase subunit SecE [K03073]
* AA650_00880: preprotein translocase subunit SecG [K03075]
* AA650_06730: preprotein translocase subunit SecY [K03076]
* AA650_09145: protein translocase component YidC [K03217]
* secA (AA650_25115): preprotein translocase subunit SecA [K03070; EC 7.4.2.8]
* AA650_02130: cell division protein [K03110]
* AA650_23445: signal recognition particle [K03106; EC 3.6.5.4]
* AA650_10765: prohead protease [K03116]
* AA650_24830: preprotein translocase subunit TatA [K03116]
* AA650_21340: preprotein translocase subunit TatC [K03118]
